# Pantothenate and CoA biosynthesis - Granulicella mallensis
KEGG pathway gma00770
Organism: Granulicella mallensis (Prokaryotes > Bacteria > Acidobacteriota > Granulicella)
Projected from a reference pathway through KEGG orthologs, so not all of it need apply to this organism.
Class: Metabolism > Metabolism of cofactors and vitamins

## Pantothenate biosynthesis, valine/L-aspartate => pantothenate (module M00119, complete in this genome)
1. L-Valine <=> 3-Methyl-2-oxobutanoic acid. L-Valine + 2-Oxoglutarate <=> 3-Methyl-2-oxobutanoic acid + L-Glutamate (R01214, EC 2.6.1.42). Catalysed by branched-chain amino acid aminotransferase: AciX8_0599.
2. 3-Methyl-2-oxobutanoic acid => 2-Dehydropantoate. 5,10-Methylenetetrahydrofolate + 3-Methyl-2-oxobutanoic acid + H2O <=> Tetrahydrofolate + 2-Dehydropantoate (R01226, EC 2.1.2.11). Catalysed by 3-methyl-2-oxobutanoate hydroxymethyltransferase: AciX8_1434.
3. 2-Dehydropantoate <=> (R)-Pantoate. (R)-Pantoate + NADP+ <=> 2-Dehydropantoate + NADPH + H+ (R02472, EC 1.1.1.169). Catalysed by 2-dehydropantoate 2-reductase: AciX8_0467, AciX8_3288.
4. New starting compound: L-Aspartate => beta-Alanine. L-Aspartate <=> beta-Alanine + CO2 (R00489, EC 4.1.1.11). Catalysed by aspartate 1-decarboxylase: AciX8_3274.
5. (R)-Pantoate + beta-Alanine => Pantothenate. ATP + (R)-Pantoate + beta-Alanine <=> AMP + Diphosphate + Pantothenate (R02473, EC 6.3.2.1). Catalysed by pantoate--beta-alanine ligase: AciX8_1435.

## Coenzyme A biosynthesis, pantothenate => CoA (module M00120, complete in this genome)
1. Pantothenate => D-4'-Phosphopantothenate. ATP + Pantothenate <=> ADP + D-4'-Phosphopantothenate (R03018, EC 2.7.1.33). Catalysed by type III pantothenate kinase: AciX8_4628.
2. D-4'-Phosphopantothenate => (R)-4'-Phosphopantothenoyl-L-cysteine. CTP + D-4'-Phosphopantothenate + L-Cysteine <=> CMP + Diphosphate + (R)-4'-Phosphopantothenoyl-L-cysteine (R04231, EC 6.3.2.5). Catalysed by phosphopantothenoylcysteine decarboxylase / phosphopantothenate---cysteine ligase: AciX8_1436.
3. (R)-4'-Phosphopantothenoyl-L-cysteine => Pantetheine 4'-phosphate. (R)-4'-Phosphopantothenoyl-L-cysteine <=> Pantetheine 4'-phosphate + CO2 (R03269, EC 4.1.1.36). Catalysed by phosphopantothenoylcysteine decarboxylase / phosphopantothenate---cysteine ligase: AciX8_1436.
4. Pantetheine 4'-phosphate <=> Dephospho-CoA. ATP + Pantetheine 4'-phosphate <=> Diphosphate + Dephospho-CoA (R03035, EC 2.7.7.3). Catalysed by pantetheine-phosphate adenylyltransferase: AciX8_2101.
5. Dephospho-CoA => CoA. ATP + Dephospho-CoA <=> ADP + CoA (R00130, EC 2.7.1.24). Catalysed by dephospho-CoA kinase: AciX8_4366.

## Pyrimidine degradation, uracil => beta-alanine, thymine => 3-aminoisobutanoate (module M00046, complete in this genome)
1. Uracil <=> 5,6-Dihydrouracil. 5,6-Dihydrouracil + NAD+ <=> Uracil + NADH + H+ (R00977, EC 1.3.1.1). Catalysed by dihydropyrimidine dehydrogenase (NAD+) subunit PreT: AciX8_2687; dihydropyrimidine dehydrogenase (NAD+) subunit PreA: AciX8_2686.
2. 5,6-Dihydrouracil => 3-Ureidopropionate. 5,6-Dihydrouracil + H2O <=> 3-Ureidopropionate (R02269, EC 3.5.2.2). Catalysed by dihydropyrimidinase: AciX8_2685.
3. 3-Ureidopropionate => beta-Alanine. 3-Ureidopropionate + H2O <=> beta-Alanine + CO2 + Ammonia (R00905, EC 3.5.1.6). Catalysed by beta-ureidopropionase / N-carbamoyl-L-amino-acid hydrolase: AciX8_2688.
4. New starting compound: Thymine => (R)-5,6-Dihydrothymine. (R)-5,6-Dihydrothymine + NAD+ <=> Thymine + NADH + H+ (R11026, EC 1.3.1.1). Catalysed by dihydropyrimidine dehydrogenase (NAD+) subunit PreT: AciX8_2687; dihydropyrimidine dehydrogenase (NAD+) subunit PreA: AciX8_2686.
5. (R)-5,6-Dihydrothymine => (R)-3-Ureidoisobutyrate. (R)-5,6-Dihydrothymine + H2O <=> (R)-3-Ureidoisobutyrate (R03055, EC 3.5.2.2). Catalysed by dihydropyrimidinase: AciX8_2685.
6. (R)-3-Ureidoisobutyrate => (R)-3-Amino-2-methylpropanoate. (R)-3-Ureidoisobutyrate + H2O <=> (R)-3-Amino-2-methylpropanoate + CO2 + Ammonia (R04666, EC 3.5.1.6). Catalysed by beta-ureidopropionase / N-carbamoyl-L-amino-acid hydrolase: AciX8_2688.

## Further reactions
3-Aminopropanal => beta-Alanine. 3-Aminopropanal + NAD+ + H2O <=> beta-Alanine + NADH + H+ (R00904, EC 1.2.1.3). Catalysed by aldehyde dehydrogenase (NAD+): AciX8_3408.
Pantetheine 4'-phosphate <=> Dephospho-CoA. Dephospho-CoA + H2O <=> Pantetheine 4'-phosphate + AMP (R03036, EC 3.6.1.9). Catalysed by nucleoside triphosphate diphosphatase: AciX8_2724.
CoA + Apo-[acyl-carrier protein] => Acyl-carrier protein + Adenosine 3',5'-bisphosphate. CoA + Apo-[acyl-carrier protein] <=> Adenosine 3',5'-bisphosphate + Acyl-carrier protein (R01625, EC 2.7.8.7). Catalysed by holo-[acyl-carrier protein] synthase: AciX8_4569.
Pyruvate => (S)-2-Acetolactate. (S)-2-Acetolactate + CO2 <=> 2 Pyruvate (R00226, EC 2.2.1.6). Catalysed by acetolactate synthase I/II/III large subunit: AciX8_1231, AciX8_2828, AciX8_3331; acetolactate synthase I/III small subunit: AciX8_1229.
(S)-2-Acetolactate => (R)-2,3-Dihydroxy-3-methylbutanoate. (R)-2,3-Dihydroxy-3-methylbutanoate + NADP+ <=> (S)-2-Acetolactate + NADPH + H+ (R04439, EC 1.1.1.86). Catalysed by ketol-acid reductoisomerase: AciX8_1228.
(R)-2,3-Dihydroxy-3-methylbutanoate => 3-Methyl-2-oxobutanoic acid. (R)-2,3-Dihydroxy-3-methylbutanoate <=> 3-Methyl-2-oxobutanoic acid + H2O (R04441, EC 4.2.1.9). Catalysed by dihydroxy-acid dehydratase: AciX8_1233.
Pantetheine => Pantetheine 4'-phosphate. ATP + Pantetheine <=> ADP + Pantetheine 4'-phosphate (R02971, EC 2.7.1.33). Catalysed by type III pantothenate kinase: AciX8_4628.
N-((R)-Pantothenoyl)-L-cysteine => (R)-4'-Phosphopantothenoyl-L-cysteine. ATP + N-((R)-Pantothenoyl)-L-cysteine <=> ADP + (R)-4'-Phosphopantothenoyl-L-cysteine (R04391, EC 2.7.1.33). Catalysed by type III pantothenate kinase: AciX8_4628.

## Compounds on the reference map, across all species
CoA; Pyruvate; L-Aspartate; Adenosine 3',5'-bisphosphate; L-Cysteine; beta-Alanine; Uracil; 3-Methyl-2-oxobutanoic acid; L-Valine; Acyl-carrier protein; 5,6-Dihydrouracil; (R)-Pantoate; Spermine; Pantetheine; Pantothenate; Dephospho-CoA; 2-Dehydropantoate; (R)-4-Dehydropantoate; (R)-3,3-Dimethylmalate; Pantetheine 4'-phosphate; 3-Ureidopropionate; D-4'-Phosphopantothenate; Apo-[acyl-carrier protein]; N-((R)-Pantothenoyl)-L-cysteine; (R)-2,3-Dihydroxy-3-methylbutanoate; (R)-4'-Phosphopantothenoyl-L-cysteine; 3-Aminopropanal; Pantothenol; (S)-2-Acetolactate; (R)-4-Phosphopantoate

## Modules complete in this genome
Valine/isoleucine biosynthesis, pyruvate => valine / 2-oxobutanoate => isoleucine (M00019)
Pyrimidine degradation, uracil => beta-alanine, thymine => 3-aminoisobutanoate (M00046)
Pantothenate biosynthesis, valine/L-aspartate => pantothenate (M00119)
Coenzyme A biosynthesis, pantothenate => CoA (M00120)

## Related pathways
Glycolysis / Gluconeogenesis; Pyrimidine metabolism; Alanine, aspartate and glutamate metabolism; Cysteine and methionine metabolism; Arginine and proline metabolism; beta-Alanine metabolism; Propanoate metabolism
